A KEGG organism pathway
Organism: Bacillus shivajii (Prokaryotes > Bacteria > Bacilli > Bacillus)
Derived from the reference map by orthology, which does not show that the pathway is active here.
Only part of this genome's gene assignments is listed here.

## Reactions
  4-Chlorocatechol => 3-Chloro-cis,cis-muconate. 4-Chlorocatechol + Oxygen <=> 3-Chloro-cis,cis-muconate (R04258, EC 1.13.11.1). Catalysed by catechol 1,2-dioxygenase: LGQ02_18505.
  3-Chloro-cis,cis-muconate => Protoanemonin. 3-Chloro-cis,cis-muconate <=> Protoanemonin + Hydrochloric acid + CO2 (R05390, EC 5.5.1.1). Catalysed by muconate cycloisomerase: LGQ02_18490.
  4-Chlorocatechol => 5-Chloro-2-hydroxymuconic semialdehyde. 4-Chlorocatechol + Oxygen <=> 5-Chloro-2-hydroxymuconic semialdehyde (R05406, EC 1.13.11.2). Catalysed by catechol 2,3-dioxygenase: LGQ02_04680.
  Tetrachlorocatechol => Tetrachloro-cis,cis-muconate. Tetrachlorocatechol + Oxygen <=> Tetrachloro-cis,cis-muconate (R09134, EC 1.13.11.1). Catalysed by catechol 1,2-dioxygenase: LGQ02_18505.

Name of this pathway: Chlorocyclohexane and chlorobenzene degradation - Bacillus shivajii
KEGG pathway bshi00361
Class: Metabolism > Xenobiotics biodegradation and metabolism
